MapMan bin: Protein homeostasis > proteolysis > serine-type peptidase activities > chloroplast Clp-type protease complex > chaperone component ClpD
Species: Vaccinium macrocarpon
Database: MapMan bin assignment (PLAZA 5.0)
Identifier: 19.4.2.9.5
Parent bin: Protein homeostasis > proteolysis > serine-type peptidase activities > chloroplast Clp-type protease complex

Genes assigned to this bin (1):
- vmacro19092
